# Aminoacyl-tRNA biosynthesis - Shewanella acanthi
KEGG pathway sach00970
Organism: Shewanella acanthi (Prokaryotes > Bacteria > other Gammaproteobacteria > Shewanella)
Projected from a reference pathway through KEGG orthologs, so not all of it need apply to this organism.
Only part of this genome's gene assignments is listed here.
Class: Genetic Information Processing > Translation

[Reactions]
- L-Tyrosine => L-Tyrosyl-tRNA(Tyr). ATP + L-Tyrosine + tRNA(Tyr) <=> AMP + Diphosphate + L-Tyrosyl-tRNA(Tyr) (R02918, EC 6.1.1.1). Catalysed by tyrosyl-tRNA synthetase: tyrS (K0H61_12885).
- L-Alanine => L-Alanyl-tRNA. ATP + L-Alanine + tRNA(Ala) <=> AMP + Diphosphate + L-Alanyl-tRNA (R03038, EC 6.1.1.7). Catalysed by alanyl-tRNA synthetase: alaS (K0H61_04755).
- L-Arginine => L-Arginyl-tRNA(Arg). ATP + L-Arginine + tRNA(Arg) <=> AMP + Diphosphate + L-Arginyl-tRNA(Arg) (R03646, EC 6.1.1.19). Catalysed by arginyl-tRNA synthetase: argS (K0H61_15525).
- L-Asparagine => L-Asparaginyl-tRNA(Asn). ATP + L-Asparagine + tRNA(Asn) <=> AMP + Diphosphate + L-Asparaginyl-tRNA(Asn) (R03648, EC 6.1.1.22). Catalysed by asparaginyl-tRNA synthetase: asnS (K0H61_09805).
- L-Cysteine => L-Cysteinyl-tRNA(Cys). ATP + L-Cysteine + tRNA(Cys) <=> AMP + Diphosphate + L-Cysteinyl-tRNA(Cys) (R03650, EC 6.1.1.16). Catalysed by cysteinyl-tRNA synthetase: cysS (K0H61_11325).
- L-Glutamine => Glutaminyl-tRNA. ATP + L-Glutamine + tRNA(Gln) <=> AMP + Diphosphate + Glutaminyl-tRNA (R03652, EC 6.1.1.18). Catalysed by glutaminyl-tRNA synthetase: glnS (K0H61_11350).
- Glycine => Glycyl-tRNA(Gly). ATP + Glycine + tRNA(Gly) <=> AMP + Diphosphate + Glycyl-tRNA(Gly) (R03654, EC 6.1.1.14). Catalysed by glycyl-tRNA synthetase alpha chain: glyQ (K0H61_00035); glycyl-tRNA synthetase beta chain: glyS (K0H61_00030).
- L-Histidine => L-Histidyl-tRNA(His). ATP + L-Histidine + tRNA(His) <=> AMP + Diphosphate + L-Histidyl-tRNA(His) (R03655, EC 6.1.1.21). Catalysed by histidyl-tRNA synthetase: hisS (K0H61_05275).
- L-Isoleucine => L-Isoleucyl-tRNA(Ile). ATP + L-Isoleucine + tRNA(Ile) <=> AMP + Diphosphate + L-Isoleucyl-tRNA(Ile) (R03656, EC 6.1.1.5). Catalysed by isoleucyl-tRNA synthetase: ileS (K0H61_13260).
- L-Leucine => L-Leucyl-tRNA. ATP + L-Leucine + tRNA(Leu) <=> AMP + Diphosphate + L-Leucyl-tRNA (R03657, EC 6.1.1.4). Catalysed by leucyl-tRNA synthetase: leuS (K0H61_04170).
- L-Lysine => L-Lysyl-tRNA. ATP + L-Lysine + tRNA(Lys) <=> AMP + Diphosphate + L-Lysyl-tRNA (R03658, EC 6.1.1.6). Catalysed by lysyl-tRNA synthetase, class II: lysS (K0H61_13885).
- L-Methionine => L-Methionyl-tRNA. ATP + L-Methionine + tRNA(Met) <=> AMP + Diphosphate + L-Methionyl-tRNA (R03659, EC 6.1.1.10). Catalysed by methionyl-tRNA synthetase: metG (K0H61_07630).
- L-Methionyl-tRNA + 10-Formyltetrahydrofolate <=> Tetrahydrofolate + N-Formylmethionyl-tRNA (R03940, EC 2.1.2.9). Catalysed by methionyl-tRNA formyltransferase: fmt (K0H61_00120).
- L-Phenylalanine => L-Phenylalanyl-tRNA(Phe). ATP + L-Phenylalanine + tRNA(Phe) <=> AMP + Diphosphate + L-Phenylalanyl-tRNA(Phe) (R03660, EC 6.1.1.20). Catalysed by phenylalanyl-tRNA synthetase alpha chain: pheS (K0H61_07850); phenylalanyl-tRNA synthetase beta chain: pheT (K0H61_07855).
- L-Serine => L-Seryl-tRNA(Ser). ATP + L-Serine + tRNA(Ser) <=> AMP + Diphosphate + L-Seryl-tRNA(Ser) (R03662, EC 6.1.1.11). Catalysed by seryl-tRNA synthetase: serS (K0H61_09560).
- L-Threonine => L-Threonyl-tRNA(Thr). ATP + L-Threonine + tRNA(Thr) <=> AMP + Diphosphate + L-Threonyl-tRNA(Thr) (R03663, EC 6.1.1.3). Catalysed by threonyl-tRNA synthetase: thrS (K0H61_09615).
- L-Tryptophan => L-Tryptophanyl-tRNA(Trp). ATP + L-Tryptophan + tRNA(Trp) <=> AMP + Diphosphate + L-Tryptophanyl-tRNA(Trp) (R03664, EC 6.1.1.2). Catalysed by tryptophanyl-tRNA synthetase: trpS (K0H61_16280).
- L-Aspartate => L-Aspartyl-tRNA(Asp). tRNA(Asp) + L-Aspartate + ATP <=> L-Aspartyl-tRNA(Asp) + Diphosphate + AMP (R05577, EC 6.1.1.12). Catalysed by aspartyl-tRNA synthetase: aspS (K0H61_09280).
- L-Glutamate => L-Glutamyl-tRNA(Glu). tRNA(Glu) + L-Glutamate + ATP <=> L-Glutamyl-tRNA(Glu) + Diphosphate + AMP (R05578, EC 6.1.1.17). Catalysed by glutamyl-tRNA synthetase: gltX (K0H61_06045).
- L-Serine => L-Seryl-tRNA(Sec). ATP + L-Serine + tRNA(Sec) <=> AMP + Diphosphate + L-Seryl-tRNA(Sec) (R08218, EC 6.1.1.11). Catalysed by seryl-tRNA synthetase: serS.

[Other genes on the map]
- K0H61_08550: tRNA-Asn [K14220]
- K0H61_08560: tRNA-Asn [K14220]
- K0H61_00970: tRNA-Asp [K14221]
- K0H61_06945: tRNA-Cys [K14222]
- K0H61_05000: tRNA-Thr [K14234]
- K0H61_08585: tRNA-Tyr [K14236]
- K0H61_08595: tRNA-Tyr [K14236]
- K0H61_06020: tRNA-Val [K14237]
- K0H61_06025: tRNA-Val [K14237]
- K0H61_06035: tRNA-Val [K14237]
